Phospholipid metabolism in Methanobrevibacter millerae

Class: Lipid metabolism. Proteins placed by automatic annotation (unreviewed entries).

Member: archaetidylinositol phosphate synthase (EC 2.7.8.39). Genes: pgsA (sm9_0362, A0A0U3CUX0), SAMN02910315_01530 (A0A1G5WMS7)
  CDP-2,3-bis-O-(phytanyl)-sn-glycerol + 1D-myo-inositol 3-phosphate = saturated 1-archaetidyl-1D-myo-inositol 3-phosphate + CMP + H(+) [RHEA:36823]
